Target: Peg3
Organism: Rattus norvegicus (translated from human by orthology)
Identifier: A0A8I5Y6D0

Regulation collected from pathway and interaction resources:
1. Yy1 induces transcription of Peg3 [ExTRI, GEREDB, NTNU.Curated, TRRUST, DoRothEA confidence D; PMID 18068135, 18458536, 19068137]
2. Tp53 (Cellular tumor antigen p53) induces transcription of Peg3 [GEREDB, RegNetwork, TFactS, TRED, DoRothEA confidence A; PMID 11679586]
3. Binding partners, no direction known: A0A8I6APD1 [HPRD, Lit-BM-17, SPIKE; PMID 10681424, 16713569]; Siah2 [HPRD, Lit-BM-17, SPIKE; PMID 10681424, 16713569]; Traf2 [CancerCellMap, HPRD, Lit-BM-17, NetPath, SPIKE, Wang; PMID 9500555]; Usp7 [HPRD, SPIKE; PMID 16713569]